Pathway: Vitamin B6 metabolism - Halopseudomonas pelagia
KEGG pathway hpeg00750
Organism: Halopseudomonas pelagia (Prokaryotes > Bacteria > other Gammaproteobacteria > Halopseudomonas)
Derived from the reference map by orthology, which does not show that the pathway is active here.
Class: Metabolism > Metabolism of cofactors and vitamins

Pyridoxal phosphate biosynthesis, erythrose-4P => pyridoxal-P (module M00124, complete in this genome)
1. D-Erythrose 4-phosphate <=> 4-Phospho-D-erythronate. D-Erythrose 4-phosphate + NAD+ + H2O <=> 4-Phospho-D-erythronate + NADH + H+ (R01825, EC 1.2.1.72). Catalysed by D-erythrose 4-phosphate dehydrogenase: epd (EAO82_19430).
2. 4-Phospho-D-erythronate <=> 2-Oxo-3-hydroxy-4-phosphobutanoate. 4-Phospho-D-erythronate + NAD+ <=> 2-Oxo-3-hydroxy-4-phosphobutanoate + NADH + H+ (R04210, EC 1.1.1.290). Catalysed by erythronate-4-phosphate dehydrogenase: pdxB (EAO82_10420).
3. 2-Oxo-3-hydroxy-4-phosphobutanoate <=> O-Phospho-4-hydroxy-L-threonine. O-Phospho-4-hydroxy-L-threonine + 2-Oxoglutarate <=> 2-Oxo-3-hydroxy-4-phosphobutanoate + L-Glutamate (R05085, EC 2.6.1.52). Catalysed by phosphoserine aminotransferase: serC (EAO82_08525).
4. O-Phospho-4-hydroxy-L-threonine => 2-Amino-3-oxo-4-phosphonooxybutyrate. O-Phospho-4-hydroxy-L-threonine + NAD+ <=> 2-Amino-3-oxo-4-phosphonooxybutyrate + NADH + H+ (R05681, EC 1.1.1.262). Catalysed by 4-hydroxythreonine-4-phosphate dehydrogenase: pdxA (EAO82_19590).
5. 2-Amino-3-oxo-4-phosphonooxybutyrate => 3-Amino-2-oxopropyl phosphate. 2-Amino-3-oxo-4-phosphonooxybutyrate <=> 3-Amino-2-oxopropyl phosphate + CO2 (R07406, EC 1.1.1.262). Catalysed by 4-hydroxythreonine-4-phosphate dehydrogenase: pdxA.
6. 3-Amino-2-oxopropyl phosphate => Pyridoxine phosphate. 3-Amino-2-oxopropyl phosphate + 1-Deoxy-D-xylulose 5-phosphate <=> Pyridoxine phosphate + Orthophosphate + 2 H2O (R05838, EC 2.6.99.2). Catalysed by pyridoxine 5-phosphate synthase: EAO82_06360.
7. Pyridoxine phosphate => Pyridoxal phosphate. Pyridoxine phosphate + Oxygen <=> Hydrogen peroxide + Pyridoxal phosphate (R00278, EC 1.4.3.5). Catalysed by pyridoxamine 5'-phosphate oxidase: pdxH (EAO82_06720).

Further reactions
* O-Phospho-4-hydroxy-L-threonine => 4-Hydroxy-L-threonine. O-Phospho-4-hydroxy-L-threonine + H2O <=> 4-Hydroxy-L-threonine + Orthophosphate (R05086, EC 4.2.3.1). Catalysed by threonine synthase: EAO82_06000.
* Pyridoxine <=> Pyridoxal. Pyridoxine + Oxygen <=> Pyridoxal + Hydrogen peroxide (R01711, EC 1.4.3.5). Catalysed by pyridoxamine 5'-phosphate oxidase: pdxH.
* Pyridoxamine phosphate => Pyridoxal phosphate. Pyridoxamine phosphate + H2O + Oxygen <=> Pyridoxal phosphate + Ammonia + Hydrogen peroxide (R00277, EC 1.4.3.5). Catalysed by pyridoxamine 5'-phosphate oxidase: pdxH.
* Pyridoxamine <=> Pyridoxal. Pyridoxamine + H2O + Oxygen <=> Pyridoxal + Ammonia + Hydrogen peroxide (R01710, EC 1.4.3.5). Catalysed by pyridoxamine 5'-phosphate oxidase: pdxH.

Modules complete in this genome
* Pyridoxal phosphate biosynthesis, erythrose-4P => pyridoxal-P (M00124)
